Organism: Aurantimonas manganoxydans SI85-9A1. Proteins placed by automatic annotation (unreviewed entries).

Sub-pathway: (S)-tetrahydrodipicolinate from L-aspartate
Step 1 of 4: aspartate kinase (EC 2.7.2.4). Genes: SI859A1_02880 (Q1YGE6)
  L-aspartate + ATP = 4-phospho-L-aspartate + ADP [RHEA:23776]
Step 2 of 4: aspartate-semialdehyde dehydrogenase (EC 1.2.1.11). Genes: asd (SI859A1_03376, Q1YF05)
  L-aspartate 4-semialdehyde + phosphate + NADP(+) = 4-phospho-L-aspartate + NADPH + H(+) [RHEA:24284]
Step 3 of 4: 4-hydroxy-tetrahydrodipicolinate synthase (EC 4.3.3.7). Genes: dapA (SI859A1_01083, Q1YEJ2)
  L-aspartate 4-semialdehyde + pyruvate = (2S,4S)-4-hydroxy-2,3,4,5-tetrahydrodipicolinate + H2O + H(+) [RHEA:34171]
Step 4 of 4: 4-hydroxy-tetrahydrodipicolinate reductase (EC 1.17.1.8). Genes: dapB (SI859A1_03345, Q1YF36)
  (S)-2,3,4,5-tetrahydrodipicolinate + NAD(+) + H2O = (2S,4S)-4-hydroxy-2,3,4,5-tetrahydrodipicolinate + NADH + H(+) [RHEA:35323]
  (S)-2,3,4,5-tetrahydrodipicolinate + NADP(+) + H2O = (2S,4S)-4-hydroxy-2,3,4,5-tetrahydrodipicolinate + NADPH + H(+) [RHEA:35331]

Sub-pathway: LL-2,6-diaminopimelate from (S)-tetrahydrodipicolinate (succinylase route)
Step 1 of 3: 2,3,4,5-tetrahydropyridine-2,6-dicarboxylate N-succinyltransferase (EC 2.3.1.117). Genes: dapD (SI859A1_00235, Q1YHJ7)
  (S)-2,3,4,5-tetrahydrodipicolinate + succinyl-CoA + H2O = (S)-2-succinylamino-6-oxoheptanedioate + CoA [RHEA:17325]
Step 3 of 3: succinyl-diaminopimelate desuccinylase (EC 3.5.1.18). Genes: dapE (SI859A1_00238, Q1YHJ4)
  N-succinyl-(2S,6S)-2,6-diaminopimelate + H2O = (2S,6S)-2,6-diaminopimelate + succinate [RHEA:22608]

Sub-pathway: DL-2,6-diaminopimelate from LL-2,6-diaminopimelate
Step 1 of 1: diaminopimelate epimerase (EC 5.1.1.7). Genes: dapF (SI859A1_00034, Q1YDS2)
  (2S,6S)-2,6-diaminopimelate = meso-2,6-diaminopimelate [RHEA:15393]

Sub-pathway: L-lysine from DL-2,6-diaminopimelate
Step 1 of 1: diaminopimelate decarboxylase (EC 4.1.1.20). Genes: lysA (SI859A1_02930, Q1YG96)
  meso-2,6-diaminopimelate + H(+) = L-lysine + CO2 [RHEA:15101]

Pathway: L-lysine biosynthesis via DAP pathway (amino-acid biosynthesis) in Aurantimonas manganoxydans SI85-9A1.
